Heme A biosynthesis in Komagataeibacter melaceti

Class: Porphyrin-containing compound metabolism. Proteins placed by automatic annotation (unreviewed entries).

Sub-pathway: heme A from heme O
Step 1 of 1: heme a synthase (EC 1.17.99.9). Genes: ctaA (DY926_15890, A0A371YWH6)
  Fe(II)-heme o + 2 A + H2O = Fe(II)-heme a + 2 AH2 [RHEA:63388]
